Biosynthesis of unsaturated fatty acids - Paralysiella testudinis
KEGG pathway ptes01040
Organism: Paralysiella testudinis (Prokaryotes > Bacteria > Betaproteobacteria > Paralysiella)
Genes are placed on KEGG's reference pathway by orthology. The organism may not use every step.
Class: Metabolism > Lipid metabolism

Reactions
- Stearoyl-CoA => Oleoyl-CoA. Stearoyl-CoA + 2 Ferrocytochrome b5 + Oxygen + 2 H+ <=> Oleoyl-CoA + 2 Ferricytochrome b5 + 2 H2O (R02222, EC 1.14.19.1). Catalysed by stearoyl-CoA desaturase (Delta-9 desaturase): JQU52_09780.
- Palmitoyl-CoA => Palmitoleoyl-CoA. Palmitoyl-CoA + 2 Ferrocytochrome b5 + Oxygen + 2 H+ <=> Palmitoleoyl-CoA + 2 Ferricytochrome b5 + 2 H2O (R12173, EC 1.14.19.1). Catalysed by stearoyl-CoA desaturase (Delta-9 desaturase): JQU52_09780.
